Organism: Pseudoalteromonas luteoviolacea DSM 6061. Proteins placed by automatic annotation (unreviewed entries).

Sub-pathway: UMP from uridine
Step 1 of 1: uridine/cytidine kinase (EC 2.7.1.48). Genes: N475_05290 (A0A166U9W1)
  uridine + ATP = UMP + ADP + H(+) [RHEA:16825]
  cytidine + ATP = CMP + ADP + H(+) [RHEA:24674]

Sub-pathway: uracil from uridine (phosphorylase route)
Step 1 of 1: uridine phosphorylase (EC 2.4.2.3); pyrimidine-nucleoside phosphorylase (EC 2.4.2.2). Genes: N475_14760 (A0A166WZD2)
  uridine + phosphate = alpha-D-ribose 1-phosphate + uracil [RHEA:24388]

Sub-pathway: UMP from uracil
Step 1 of 1: uracil phosphoribosyltransferase (EC 2.4.2.9). Genes: upp (N475_03540, A0A166VMA7)
  UMP + diphosphate = 5-phospho-alpha-D-ribose 1-diphosphate + uracil [RHEA:13017]

Pathway: UMP biosynthesis via salvage pathway (pyrimidine metabolism) in Pseudoalteromonas luteoviolacea DSM 6061.
